# Homologous recombination - Jeotgalibaca porci
KEGG pathway jpo03440
Organism: Jeotgalibaca porci (Prokaryotes > Bacteria > Bacilli > Jeotgalibaca)
The steps and any description are KEGG's general ones. This genome's genes are matched to them by orthology.
Class: Genetic Information Processing > Replication and repair

Genes:
* recJ (G7058_00510): single-stranded-DNA-specific exonuclease RecJ [K07462; EC 3.1.-.-]
* G7058_04770: single-stranded DNA-binding protein [K03111]
* ssb (G7058_06105): single-stranded DNA-binding protein [K03111]
* ssb (G7058_00065): single-stranded DNA-binding protein [K03111]
* recF (G7058_06085): DNA replication/repair protein RecF [K03629]
* recO (G7058_00480): DNA repair protein RecO [K03584]
* recR (G7058_06730): recombination protein RecR [K06187]
* recA (G7058_10945): recombinase RecA [K03553]
* polA (G7058_03080): DNA polymerase I [K02335; EC 2.7.7.7]
* ruvA (G7058_10980): Holliday junction branch migration protein RuvA [K03550]
* ruvB (G7058_10985): Holliday junction branch migration DNA helicase RuvB [K03551; EC 5.6.2.4]
* recG (G7058_02100): ATP-dependent DNA helicase RecG [K03655; EC 5.6.2.4]
* G7058_02475: ATP-dependent RecD-like DNA helicase [K03581; EC 3.1.11.5]
* dnaN (G7058_06075): DNA polymerase III subunit beta [K02338; EC 2.7.7.7]
* dnaX (G7058_06720): DNA polymerase III subunit gamma/tau [K02343; EC 2.7.7.7]
* holA (G7058_02285): DNA polymerase III subunit delta [K02340; EC 2.7.7.7]
* holB (G7058_06750): DNA polymerase III subunit delta' [K02341; EC 2.7.7.7]
* G7058_05190: hypothetical protein [K02342; EC 2.7.7.7]
* priA (G7058_02155): primosomal protein N' [K04066; EC 5.6.2.4]
